Purine biosynthesis in Acetobacter pasteurianus IFO 3283-01

Genome GCF_000010825.1 (Alphaproteobacteria); 17 of 20 orthologous groups present.

- PurF, Glutamine phosphoribosylpyrophosphate amidotransferase (COG0034; EC 2.4.2.14): APA01_RS12475 (WP_003624159.1, 495 aa)
  5-phospho-beta-D-ribosylamine + L-glutamate + diphosphate = 5-phospho-alpha-D-ribose 1-diphosphate + L-glutamine + H2O
- PurD, Phosphoribosylamine-glycine ligase (COG0151; EC 6.3.4.13): APA01_RS00095 (WP_003623234.1, 427 aa)
  5-phospho-beta-D-ribosylamine + glycine + ATP = N(1)-(5-phospho-beta-D-ribosyl)glycinamide + ADP + phosphate + H(+)
- PurN, Folate-dependent phosphoribosylglycinamide formyltransferase (COG0299; EC 2.1.2.2): APA01_RS04440 (WP_003625161.1, 207 aa)
  N(1)-(5-phospho-beta-D-ribosyl)glycinamide + (6R)-10-formyltetrahydrofolate = N(2)-formyl-N(1)-(5-phospho-beta-D-ribosyl)glycinamide + (6S)-5,6,7,8-tetrahydrofolate + H(+)
- PurU, Formyltetrahydrofolate hydrolase (COG0788; EC 3.5.1.10): APA01_RS02775 (WP_012812552.1, 301 aa)
  (6R)-10-formyltetrahydrofolate + H2O = (6S)-5,6,7,8-tetrahydrofolate + formate + H(+)
- PurL1, Phosphoribosylformylglycinamidine (FGAM) synthase, synthetase domain (COG0046; EC 6.3.5.3): APA01_RS06075 (WP_004449144.1, 734 aa)
  N(2)-formyl-N(1)-(5-phospho-beta-D-ribosyl)glycinamide + L-glutamine + ATP + H2O = 2-formamido-N(1)-(5-O-phospho-beta-D-ribosyl)acetamidine + L-glutamate + ADP + phosphate + H(+)
- PurL2, Phosphoribosylformylglycinamidine (FGAM) synthase, glutamine amidotransferase domain (COG0047; EC 6.3.5.3): APA01_RS06080 (WP_004449146.1, 233 aa)
  N(2)-formyl-N(1)-(5-phospho-beta-D-ribosyl)glycinamide + L-glutamine + ATP + H2O = 2-formamido-N(1)-(5-O-phospho-beta-D-ribosyl)acetamidine + L-glutamate + ADP + phosphate + H(+)
- PurS, Phosphoribosylformylglycinamidine (FGAM) synthase, PurS subunit (COG1828; EC 6.3.5.3): APA01_RS06090 (WP_003630619.1, 80 aa)
  N(2)-formyl-N(1)-(5-phospho-beta-D-ribosyl)glycinamide + L-glutamine + ATP + H2O = 2-formamido-N(1)-(5-O-phospho-beta-D-ribosyl)acetamidine + L-glutamate + ADP + phosphate + H(+)
- PurM, Phosphoribosylaminoimidazole (AIR) synthetase (COG0150; EC 6.3.3.1): APA01_RS04445 (WP_003625164.1, 360 aa)
  2-formamido-N(1)-(5-O-phospho-beta-D-ribosyl)acetamidine + ATP = 5-amino-1-(5-phospho-beta-D-ribosyl)imidazole + ADP + phosphate + H(+)
- PurK, Phosphoribosylaminoimidazole carboxylase (NCAIR synthetase) (COG0026; EC 6.3.4.18): APA01_RS05295 (WP_012812818.1, 389 aa)
  5-amino-1-(5-phospho-beta-D-ribosyl)imidazole + hydrogencarbonate + ATP = 5-carboxyamino-1-(5-phospho-D-ribosyl)imidazole + ADP + phosphate + 2 H(+)
- PurE, Phosphoribosylcarboxyaminoimidazole (NCAIR) mutase (COG0041; EC 5.4.99.18): APA01_RS05300 (WP_003622939.1, 182 aa)
  5-carboxyamino-1-(5-phospho-D-ribosyl)imidazole + H(+) = 5-amino-1-(5-phospho-D-ribosyl)imidazole-4-carboxylate
- PurC, Phosphoribosylaminoimidazole-succinocarboxamide (SAICAR) synthase (COG0152; EC 6.3.2.6): APA01_RS06095 (WP_004449150.1, 255 aa)
  5-amino-1-(5-phospho-D-ribosyl)imidazole-4-carboxylate + L-aspartate + ATP = (2S)-2-[5-amino-1-(5-phospho-beta-D-ribosyl)imidazole-4-carboxamido]succinate + ADP + phosphate + 2 H(+)
- PurB, Adenylosuccinate lyase (COG0015; EC 4.3.2.2): APA01_RS06100 (WP_012812894.1, 449 aa)
  (1) N(6)-(1,2-dicarboxyethyl)-AMP = fumarate + AMP. (2) (2S)-2-[5-amino-1-(5-phospho-beta-D-ribosyl)imidazole-4-carboxamido]succinate = 5-amino-1-(5-phospho-beta-D-ribosyl)imidazole-4-carboxamide + fumarate
- PurH, Phosphoribosylaminoimidazolecarboxamide formyltransferase (AICAR transformylase) (COG0138; EC 2.1.2.3): APA01_RS01485 (WP_003623808.1, 525 aa)
  (6R)-10-formyltetrahydrofolate + 5-amino-1-(5-phospho-beta-D-ribosyl)imidazole-4-carboxamide = 5-formamido-1-(5-phospho-D-ribosyl)imidazole-4-carboxamide + (6S)-5,6,7,8-tetrahydrofolate
- PurA, Adenylosuccinate synthase (COG0104; EC 6.3.4.4): APA01_RS01595 (WP_003623768.1, 429 aa)
  IMP + L-aspartate + GTP = N(6)-(1,2-dicarboxyethyl)-AMP + GDP + phosphate + 2 H(+)
- GuaB, IMP dehydrogenase/GMP reductase (COG0516; EC 1.1.1.205): APA01_RS07625 (WP_012813073.1, 492 aa)
  IMP + NAD(+) + H2O = XMP + NADH + H(+)
- GuaA1, GMP synthase, glutamine amidotransferase domain (COG0518; EC 6.3.5.2): APA01_RS11535 (WP_014457417.1, 533 aa)
  XMP + L-glutamine + ATP + H2O = GMP + L-glutamate + AMP + diphosphate + 2 H(+)
- GuaA2, GMP synthase, PP-ATPase domain/subunit (COG0519; EC 6.3.5.2): APA01_RS11535 (WP_014457417.1, 533 aa)
  XMP + L-glutamine + ATP + H2O = GMP + L-glutamate + AMP + diphosphate + 2 H(+)
Not found in this genome: PurT (COG0027), PurP (COG1759), PurO (COG3363)
